Organism: Heterocephalus glaber
Source: Rat Genome Database Pathway Ontology annotations
Evidence codes: ISO sequence orthology

Genes annotated directly (3):
- Hagh (hydroxyacylglutathione hydrolase): ISO from SMPDB
- Glo1 (glyoxalase I): ISO from SMPDB
- Ldhd (lactate dehydrogenase D): ISO from SMPDB

Pathway: glyoxalase metabolic pathway
The glyoxalase pathway is the main detoxifying  route to protect against the harmful effects of methylglyoxal (MG). The highly reactive dicarbonyl compound is primarily a by-product of glycolysis, but  it can also result as a by-product of fatty acid and protein metabolism. MG is also known as pyruvaldehyde or 2-oxopropanol.
Identifier: PW:0002615
Parent terms: is a glyoxylate and dicarboxylate metabolic pathway
